DTTP biosynthesis in Neisseria iguanae

Class: Pyrimidine metabolism. Proteins placed by automatic annotation (unreviewed entries).

Member: thymidylate synthase (EC 2.1.1.45). Genes: thyA (C7N83_13205, A0A2P7TX84)
  dUMP + (6R)-5,10-methylene-5,6,7,8-tetrahydrofolate = 7,8-dihydrofolate + dTMP [RHEA:12104]
